Translation factors in Bifidobacterium longum sub infantis ATCC 15697

Genome GCF_000020425.1 (Actinomycetota); 10 of 21 orthologous groups present.

- TufA, Translation elongation factor EF-Tu, a GTPase (COG0050): BLON_RS09990 (WP_012578201.1, 399 aa)
- Pth, Peptidyl-tRNA hydrolase (COG0193; EC 3.1.1.29): BLON_RS09565 (WP_007053586.1, 199 aa)
  an N-acyl-L-alpha-aminoacyl-tRNA + H2O = an N-acyl-L-amino acid + a tRNA + H(+)
- PrfA, Protein chain release factor RF1 (COG0216): BLON_RS02920 (WP_012576978.1, 362 aa)
- Efp, Translation elongation factor P (EF-P)/translation initiation factor 5A (eIF-5A) (COG0231): BLON_RS03720 (WP_007056944.1, 188 aa)
- Tsf, Translation elongation factor EF-Ts (COG0264): BLON_RS05340 (WP_012577409.1, 283 aa)
- InfC, Translation initiation factor IF-3 (COG0290): BLON_RS04575 (WP_032682519.1, 240 aa)
- InfA, Translation initiation factor IF-1 (COG0361): BLON_RS11440 (WP_003808114.1, 72 aa)
- FusA, Translation elongation factor EF-G, a GTPase (COG0480): BLON_RS03755 (WP_012577131.1, 751 aa), BLON_RS09995 (WP_012578202.1, 707 aa)
- InfB, Translation initiation factor IF-2, a GTPase (COG0532): BLON_RS11350 (WP_012578457.1, 986 aa)
- PrfB, Protein chain release factor PrfB (COG1186): BLON_RS10525 (WP_012578299.1, 374 aa)
Not found in this genome: SUI1 (COG0023), SUI2 (COG1093), GCD2 (COG1184), eRF1 (COG1503), GCD7 (COG1601), TIF6 (COG1976), EFB1 (COG2092), SelB (COG3276), PrfC (COG4108), TEF1 (COG5256), GCD11 (COG5257)
